Organism: Biostraticola tofi. Proteins placed by automatic annotation (unreviewed entries).

Sub-pathway: XMP from IMP
Step 1 of 1: IMP dehydrogenase (EC 1.1.1.205). Genes: guaB (EDC52_11377, A0A4R3YJK1)
  IMP + NAD(+) + H2O = XMP + NADH + H(+) [RHEA:11708]

Pathway: XMP biosynthesis via de novo pathway (purine metabolism) in Biostraticola tofi.
